A KEGG organism pathway
Organism: Myxococcus fulvus (Prokaryotes > Bacteria > Myxococcota > Myxococcus)
Projected from a reference pathway through KEGG orthologs, so not all of it need apply to this organism.

## Reaction sequence 1
Step 1: 3-Phospho-D-glycerate => 3-Phosphonooxypyruvate. 3-Phospho-D-glycerate + NAD+ <=> 3-Phosphonooxypyruvate + NADH + H+ (R01513, EC 1.1.1.95). Catalysed by D-3-phosphoglycerate dehydrogenase / 2-oxoglutarate reductase: MFUL124B02_36790.
Step 2: 3-Phosphonooxypyruvate => O-Phospho-L-serine. O-Phospho-L-serine + 2-Oxoglutarate <=> 3-Phosphonooxypyruvate + L-Glutamate (R04173, EC 2.6.1.52). Catalysed by phosphoserine aminotransferase: MFUL124B02_29630.
Step 3: O-Phospho-L-serine => L-Serine. O-Phospho-L-serine + H2O <=> L-Serine + Orthophosphate (R00582, EC 3.1.3.3). Catalysed by phosphoserine phosphatase: MFUL124B02_06360.

## Reaction sequence 2 (genes listed for only part of it)
Step 1: Glycine => L-Serine. 5,10-Methylenetetrahydrofolate + Glycine + H2O <=> Tetrahydrofolate + L-Serine (R00945, EC 2.1.2.1). Catalysed by glycine hydroxymethyltransferase: MFUL124B02_28665.
Step 2: L-Serine => Hydroxypyruvate. L-Serine + Glyoxylate <=> Hydroxypyruvate + Glycine (R00588, EC 2.6.1.45). Catalysed by alanine-glyoxylate transaminase / serine-glyoxylate transaminase / serine-pyruvate transaminase: MFUL124B02_01515.
Step 3: Hydroxypyruvate => D-Glycerate. Reaction R01388. No gene is listed for this step.
Step 4: D-Glycerate => 2-Phospho-D-glycerate. Reaction R08572. No gene is listed for this step.
Step 5: 2-Phospho-D-glycerate <=> Phosphoenolpyruvate. 2-Phospho-D-glycerate <=> Phosphoenolpyruvate + H2O (R00658, EC 4.2.1.11). Catalysed by enolase 1/2/3: eno (MFUL124B02_27420).
Step 6: Phosphoenolpyruvate => Oxaloacetate. Orthophosphate + Oxaloacetate <=> H2O + Phosphoenolpyruvate + CO2 (R00345, EC 4.1.1.31). Catalysed by phosphoenolpyruvate carboxylase: MFUL124B02_27625.
Step 7: Oxaloacetate => (S)-Malate. (S)-Malate + NAD+ <=> Oxaloacetate + NADH + H+ (R00342, EC 1.1.1.37). Catalysed by malate dehydrogenase: MFUL124B02_23710.
Step 8: (S)-Malate => L-Malyl-CoA. Reaction R01256. No gene is listed for this step.
Step 9: L-Malyl-CoA => Glyoxylate. Reaction R00473. No gene is listed for this step.
Step 10: Glyoxylate => Glycine. Reaction R00588 (MFUL124B02_01515), as in step 2 of reaction sequence 2.

## Reaction sequence 3 (genes listed for only part of it)
Step 1: D-Ribulose 5-phosphate + Formaldehyde => D-arabino-Hex-3-ulose 6-phosphate. Reaction R05338. No gene is listed for this step.
Step 2: D-arabino-Hex-3-ulose 6-phosphate => D-Fructose 6-phosphate. Reaction R05339. No gene is listed for this step.
Step 3: D-Fructose 6-phosphate => D-Fructose 1,6-bisphosphate. ATP + D-Fructose 6-phosphate <=> ADP + D-Fructose 1,6-bisphosphate (R00756, EC 2.7.1.11). Catalysed by 6-phosphofructokinase 2: MFUL124B02_15125; ATP-dependent phosphofructokinase / diphosphate-dependent phosphofructokinase: MFUL124B02_20980, MFUL124B02_36950.
Step 4: D-Fructose 1,6-bisphosphate <=> D-Glyceraldehyde 3-phosphate. D-Fructose 1,6-bisphosphate <=> Glycerone phosphate + D-Glyceraldehyde 3-phosphate (R01068, EC 4.1.2.13). Catalysed by fructose-bisphosphate aldolase, class II: MFUL124B02_00180.

## Further reactions
  Acetate <=> Acetyl-CoA. ATP + Acetate + CoA <=> AMP + Diphosphate + Acetyl-CoA (R00235, EC 6.2.1.1). Catalysed by acetyl-CoA synthetase: MFUL124B02_34055, MFUL124B02_05550, MFUL124B02_16200.
  (2R)-3-Sulfolactate => 3-Sulfopyruvate. (2R)-3-Sulfolactate + NAD+ <=> 3-Sulfopyruvate + NADH + H+ (R07136, EC 1.1.1.37). Catalysed by malate dehydrogenase: MFUL124B02_23710.
  L-Serine => 5,10-Methylenetetrahydromethanopterin. L-Serine + 5,6,7,8-Tetrahydromethanopterin <=> 5,10-Methylenetetrahydromethanopterin + Glycine + H2O (R09099, EC 2.1.2.1). Catalysed by glycine hydroxymethyltransferase: MFUL124B02_28665.
  2-Phospho-D-glycerate <=> 3-Phospho-D-glycerate (R01518, EC 5.4.2.11, 5.4.2.12). Catalysed by 2,3-bisphosphoglycerate-dependent phosphoglycerate mutase: MFUL124B02_32305; 2,3-bisphosphoglycerate-independent phosphoglycerate mutase: MFUL124B02_07020; 2,3-bisphosphoglycerate-dependent phosphoglycerate mutase: MFUL124B02_16210.
  Formate => CO2. Formate + NAD+ <=> H+ + CO2 + NADH (R00519, EC 1.17.1.9). Catalysed by formate dehydrogenase major subunit: MFUL124B02_21915, MFUL124B02_21920; formate dehydrogenase iron-sulfur subunit: MFUL124B02_21910.
  Pyruvate => Phosphoenolpyruvate. ATP + Pyruvate + H2O <=> AMP + Phosphoenolpyruvate + Orthophosphate (R00199, EC 2.7.9.2). Catalysed by pyruvate, water dikinase: MFUL124B02_37205.
  Formaldehyde => Formate. Formaldehyde + NAD+ + H2O <=> Formate + NADH + H+ (R00604, EC 1.2.1.46). Catalysed by glutathione-independent formaldehyde dehydrogenase: MFUL124B02_40115.
  S-(Hydroxymethyl)glutathione => S-Formylglutathione. S-(Hydroxymethyl)glutathione + NAD+ <=> S-Formylglutathione + NADH + H+ (R06983, EC 1.1.1.284). Catalysed by S-(hydroxymethyl)glutathione dehydrogenase / alcohol dehydrogenase: MFUL124B02_20130, MFUL124B02_02340.
  S-Formylglutathione => Formate. S-Formylglutathione + H2O <=> Formate + Glutathione (R00527, EC 3.1.2.12). Catalysed by S-formylglutathione hydrolase: MFUL124B02_20125.

Name of this pathway: Methane metabolism - Myxococcus fulvus
KEGG pathway mfb00680
Class: Metabolism > Energy metabolism

## Modules complete in this genome
  Serine biosynthesis, glycerate-3P => serine (M00020)
